superpathway of pyrimidine deoxyribonucleotides de novo biosynthesis (E. coli)

Organism: Bifidobacterium breve 689b
Source: Bifidobacterium_breve_689b_PGDB PathoLogic 1.0 (computationally predicted pathway/genome database)

Identifier: PWY0-166
Pathway class: Pyrimidine Deoxyribonucleotide De Novo Biosynthesis
Sub-pathways: pyrimidine deoxyribonucleotides de novo biosynthesis I; pyrimidine deoxyribonucleotides de novo biosynthesis II
Linked pathways: UDP -> superpathway of pyrimidine ribonucleotides de novo biosynthesis; UTP -> superpathway of pyrimidine ribonucleotides de novo biosynthesis; CTP -> superpathway of pyrimidine ribonucleotides de novo biosynthesis
Evidence: computational

Reactions in order:
[pyrimidine deoxyribonucleotides de novo biosynthesis II]
1. formate + CTP + H+ => dCTP + CO2 + H2O (EC 1.1.98.6; RXN0-723)
   enzyme: Anaerobic ribonucleoside-triphosphate reductase, encoded by nrdD (KFKCNJGC_01500)
2. H+ + H2O + dCTP => ammonium + dUTP (EC 3.5.4.13; DCTP-DEAM-RXN)
   enzyme: dCTP deaminase, encoded by dcd (KFKCNJGC_01939)
3. formate + UTP + H+ => dUTP + CO2 + H2O (EC 1.1.98.6; RXN0-724)
   enzyme: Anaerobic ribonucleoside-triphosphate reductase, encoded by nrdD (KFKCNJGC_01500)
4. dUTP + H2O => H+ + dUMP + diphosphate (EC 3.6.1.23, 3.6.1.9; DUTP-PYROP-RXN)
   enzyme: Deoxyuridine 5'-triphosphate nucleotidohydrolase, encoded by dut (KFKCNJGC_01205)
   enzyme: Non-canonical purine NTP pyrophosphatase, encoded by KFKCNJGC_00406
   follows step 2
5. a 5,10-methylenetetrahydrofolate + dUMP => dTMP + a 7,8-dihydrofolate (EC 2.1.1.45; THYMIDYLATESYN-RXN)
   enzyme: Thymidylate synthase ThyA, encoded by thyA (KFKCNJGC_01621)
6. ATP + dTMP => ADP + dTDP (EC 2.7.4.12, 2.7.4.13, 2.7.4.9; DTMPKI-RXN)
   enzyme: Thymidylate kinase, encoded by tmk (KFKCNJGC_00160)
7. ATP + dTDP => ADP + dTTP (EC 2.7.4.6; DTDPKIN-RXN)
   no enzyme is linked to this step in the database
8. CDP + a reduced NrdH glutaredoxin-like protein => dCDP + an oxidized NrdH glutaredoxin-like protein + H2O (EC 1.17.4.1; RIBONUCLEOSIDE-DIP-REDUCTII-RXN)
   enzyme: Ribonucleoside-diphosphate reductase subunit beta nrdF2, encoded by nrdF2 (KFKCNJGC_01958)
   enzyme: Ribonucleoside-diphosphate reductase subunit alpha 1, encoded by nrdE1 (KFKCNJGC_01960)
   follows step 12
9. UDP + a reduced NrdH glutaredoxin-like protein => dUDP + an oxidized NrdH glutaredoxin-like protein + H2O (EC 1.17.4.1; RXN0-722)
   enzyme: Ribonucleoside-diphosphate reductase subunit beta nrdF2, encoded by nrdF2 (KFKCNJGC_01958)
   enzyme: Ribonucleoside-diphosphate reductase subunit alpha 1, encoded by nrdE1 (KFKCNJGC_01960)
[pyrimidine deoxyribonucleotides de novo biosynthesis I]
10. UDP + a reduced thioredoxin => dUDP + an oxidized thioredoxin + H2O (EC 1.17.4.1; UDPREDUCT-RXN)
   enzyme: Ribonucleoside-diphosphate reductase subunit beta nrdF2, encoded by nrdF2 (KFKCNJGC_01958)
   enzyme: Ribonucleoside-diphosphate reductase subunit alpha 1, encoded by nrdE1 (KFKCNJGC_01960)
11. ATP + dUDP => ADP + dUTP (EC 2.7.4.6; DUDPKIN-RXN)
   no enzyme is linked to this step in the database
12. H2O + CTP => H+ + phosphate + CDP (EC 3.6.1.15; RXN-12195)
   no enzyme is linked to this step in the database
13. CDP + a reduced thioredoxin => dCDP + an oxidized thioredoxin + H2O (EC 1.17.4.1; CDPREDUCT-RXN)
   enzyme: Ribonucleoside-diphosphate reductase subunit beta nrdF2, encoded by nrdF2 (KFKCNJGC_01958)
   enzyme: Ribonucleoside-diphosphate reductase subunit alpha 1, encoded by nrdE1 (KFKCNJGC_01960)
14. ATP + dCDP => ADP + dCTP (EC 2.7.4.6; DCDPKIN-RXN)
   no enzyme is linked to this step in the database

Genes (8): nrdD, dcd, dut, KFKCNJGC_00406, thyA, tmk, nrdF2, nrdE1
